Alginate biosynthesis in Hydrogenophaga pseudoflava

Class: Glycan biosynthesis. Proteins placed by automatic annotation (unreviewed entries).

Other members. Genes: HPF_02570 (A0A4P6WWK6)
